Pentose phosphate pathway in Treponema primitia ZAS 2
Subsystem of EMBL GEMs Treponema primitia ZAS 2, a genome-scale metabolic model of Treponema primitia ZAS 2. It holds 8 reactions and 9 genes.
The model file names no subsystems; reactions are grouped by the subsystem or pathway that their identifiers have in BiGG, VMH, KEGG or MetaCyc, so a group may be only a fragment of its pathway.

1. 2-dehydro-3-deoxy-phosphogluconate aldolase, EC 4.1.2.55
   2-Dehydro-3-deoxy-D-gluconate 6-phosphate -> Glyceraldehyde 3-phosphate + Pyruvate  (cytosol)
   Genes: WP_015709436.1

2. Transketolase, EC 2.2.1.1
   Alpha-D-Ribose 5-phosphate + D-Xylulose 5-phosphate <-> Glyceraldehyde 3-phosphate + Sedoheptulose 7-phosphate  (cytosol)
   Genes: (WP_015708772.1 and WP_015708773.1) or (WP_015709668.1 and WP_015709669.1)

3. Transketolase, EC 2.2.1.1
   D-Erythrose 4-phosphate + D-Xylulose 5-phosphate <-> D-Fructose 6-phosphate + Glyceraldehyde 3-phosphate  (cytosol)
   Genes: (WP_015708772.1 and WP_015708773.1) or (WP_015709668.1 and WP_015709669.1)

4. Phosphofructokinase (s7p), EC 2.7.1.11
   ATP + Sedoheptulose 7-phosphate -> ADP + H+ + Sedoheptulose 1,7-bisphosphate  (cytosol)
   Genes: WP_015706745.1

5. Sedoheptulose 1,7-bisphosphate D-glyceraldehyde-3-phosphate-lyase, EC 4.1.2.13
   Sedoheptulose 1,7-bisphosphate <-> Dihydroxyacetone phosphate + D-Erythrose 4-phosphate  (cytosol)

6. Glucose 6 phosphate isomerase, EC 5.3.1.9
   D-Glucose 6-phosphate <-> Beta D glucose 6 phosphate  (cytosol)
   Genes: WP_015707941.1

7. Ribose-5-phosphate isomerase, EC 5.3.1.6
   Alpha-D-Ribose 5-phosphate <-> D-Ribulose 5-phosphate  (cytosol)
   Genes: WP_015708210.1

8. Ribulose 5-phosphate 3-epimerase, EC 5.1.3.1
   D-Ribulose 5-phosphate <-> D-Xylulose 5-phosphate  (cytosol)
   Genes: WP_041611637.1